A KEGG organism pathway
Organism: Blautia hydrogenotrophica (Prokaryotes > Bacteria > Clostridia > Blautia)
Projected from a reference pathway through KEGG orthologs, so not all of it need apply to this organism.

Reaction sequence 1
1) L-Glutamine => Carbamoyl phosphate. 2 ATP + L-Glutamine + HCO3- + H2O <=> 2 ADP + Orthophosphate + L-Glutamate + Carbamoyl phosphate (R00575, EC 6.3.5.5). Catalysed by carbamoyl-phosphate synthase large subunit: carB_1 (BLHYD_19590), carB_2 (BLHYD_28060); carbamoyl-phosphate synthase small subunit: carA (BLHYD_28070).
2) Carbamoyl phosphate => N-Carbamoyl-L-aspartate. Carbamoyl phosphate + L-Aspartate <=> Orthophosphate + N-Carbamoyl-L-aspartate (R01397, EC 2.1.3.2). Catalysed by aspartate carbamoyltransferase catalytic subunit: pyrB (BLHYD_13270); aspartate carbamoyltransferase regulatory subunit: pyrI (BLHYD_13260).
3) N-Carbamoyl-L-aspartate <=> (S)-Dihydroorotate. (S)-Dihydroorotate + H2O <=> N-Carbamoyl-L-aspartate (R01993, EC 3.5.2.3). Catalysed by dihydroorotase: lhyD (BLHYD_07170), pyrC (BLHYD_11070), dag (BLHYD_21660).
4) (S)-Dihydroorotate <=> Orotate. (S)-Dihydroorotate + NAD+ <=> Orotate + H+ + NADH (R01869, EC 1.3.1.14). Catalysed by dihydroorotate dehydrogenase electron transfer subunit: pyrK (BLHYD_11090); dihydroorotate dehydrogenase (NAD+) catalytic subunit: pyrD (BLHYD_11100).
5) Orotate + 5-Phospho-alpha-D-ribose 1-diphosphate <=> Orotidine 5'-phosphate. Orotidine 5'-phosphate + Diphosphate <=> Orotate + 5-Phospho-alpha-D-ribose 1-diphosphate (R01870, EC 2.4.2.10). Catalysed by orotate phosphoribosyltransferase: pyrE (BLHYD_11110).
6) Orotidine 5'-phosphate => UMP. Orotidine 5'-phosphate <=> UMP + CO2 (R00965, EC 4.1.1.23). Catalysed by orotidine-5'-phosphate decarboxylase: pyrF (BLHYD_11080).

Reaction sequence 2 (genes listed for only part of it)
1) Uracil <=> 5,6-Dihydrouracil. Reaction R00978 or R00977. No gene is listed for this step.
2) 5,6-Dihydrouracil <=> 3-Ureidopropionate. 5,6-Dihydrouracil + H2O <=> 3-Ureidopropionate (R02269, EC 3.5.2.2). Catalysed by dihydropyrimidinase: hyuA_2 (BLHYD_18410).
3) 3-Ureidopropionate => beta-Alanine. 3-Ureidopropionate + H2O <=> beta-Alanine + CO2 + Ammonia (R00905, EC 3.5.1.6). Catalysed by beta-ureidopropionase / N-carbamoyl-L-amino-acid hydrolase: amaB_2 (BLHYD_18460).
4) New starting compound: Thymine <=> (R)-5,6-Dihydrothymine. Reaction R01415 or R11026. No gene is listed for this step.
5) (R)-5,6-Dihydrothymine <=> (R)-3-Ureidoisobutyrate. (R)-5,6-Dihydrothymine + H2O <=> (R)-3-Ureidoisobutyrate (R03055, EC 3.5.2.2). Catalysed by dihydropyrimidinase: hyuA_2.
6) (R)-3-Ureidoisobutyrate => (R)-3-Amino-2-methylpropanoate. (R)-3-Ureidoisobutyrate + H2O <=> (R)-3-Amino-2-methylpropanoate + CO2 + Ammonia (R04666, EC 3.5.1.6). Catalysed by beta-ureidopropionase / N-carbamoyl-L-amino-acid hydrolase: amaB_2.

Reaction sequence 3 (genes listed for only part of it)
1) UMP <=> UDP. ATP + UMP <=> ADP + UDP (R00158, EC 2.7.4.22). Catalysed by uridylate kinase: pyrH (BLHYD_23660).
2) UDP <=> UTP. Reaction R00156. No gene is listed for this step.
3) UTP => CTP. ATP + UTP + Ammonia <=> ADP + Orthophosphate + CTP (R00571, EC 6.3.4.2). Catalysed by CTP synthase: pyrG_1 (BLHYD_13160), pyrG_2 (BLHYD_18900). Alternatively: ATP + UTP + L-Glutamine + H2O <=> ADP + Orthophosphate + CTP + L-Glutamate (R00573, EC 6.3.4.2). Catalysed by CTP synthase: pyrG_1, pyrG_2.
4) CTP <=> CDP. Reaction R00570. No gene is listed for this step.

Further reactions
* dUTP => dUMP. dUTP + H2O <=> dUMP + Diphosphate (R02100, EC 3.6.1.23). Catalysed by dUTP diphosphatase: dut (BLHYD_13640).
* dUMP => dTMP. dUMP + 5,10-Methylenetetrahydrofolate <=> Dihydrofolate + dTMP (R02101, EC 2.1.1.45). Catalysed by thymidylate synthase: thyA1 (BLHYD_12840).
* Uracil => UMP. UMP + Diphosphate <=> Uracil + 5-Phospho-alpha-D-ribose 1-diphosphate (R00966, EC 2.4.2.9). Catalysed by uracil phosphoribosyltransferase: upp (BLHYD_31250).
* UMP => Uridine. UMP + H2O <=> Uridine + Orthophosphate (R00963, EC 3.1.3.5). Catalysed by 5'/3'-nucleotidase: surE (BLHYD_14880).
* Uridine => UMP. ATP + Uridine <=> ADP + UMP (R00964, EC 2.7.1.48). Catalysed by uridine kinase: udk (BLHYD_23490).
* Uridine => UMP. UTP + Uridine <=> UDP + UMP (R00967). Catalysed by uridine kinase: udk.
* Uridine => UMP. GTP + Uridine <=> GDP + UMP (R00968, EC 2.7.1.48). Catalysed by uridine kinase: udk.
* Uridine => UMP. ITP + Uridine <=> IDP + UMP (R00970). Catalysed by uridine kinase: udk.
* Uridine <=> Uracil. Uridine + Orthophosphate <=> Uracil + alpha-D-Ribose 1-phosphate (R01876, EC 2.4.2.3). Catalysed by uridine phosphorylase: udp (BLHYD_08260).
* Uridine => UMP. dGTP + Uridine <=> dGDP + UMP (R01880). Catalysed by uridine kinase: udk.
* Uridine => UMP. dTTP + Uridine <=> dTDP + UMP (R02097). Catalysed by uridine kinase: udk.
* Uridine => UMP. dCTP + Uridine <=> dCDP + UMP (R02327). Catalysed by uridine kinase: udk.
* Uridine => UMP. dUTP + Uridine <=> dUDP + UMP (R02332). Catalysed by uridine kinase: udk.
* dUMP => Deoxyuridine. dUMP + H2O <=> Deoxyuridine + Orthophosphate (R02102, EC 3.1.3.5). Catalysed by 5'/3'-nucleotidase: surE.
* Deoxyuridine <=> Uracil. Deoxyuridine + Orthophosphate <=> Uracil + 2-Deoxy-D-ribose 1-phosphate (R02484, EC 2.4.2.3). Catalysed by uridine phosphorylase: udp.
* dTMP => Thymidine. dTMP + H2O <=> Thymidine + Orthophosphate (R01569, EC 3.1.3.5). Catalysed by 5'/3'-nucleotidase: surE.
* dTTP => dTMP. dTTP + H2O <=> dTMP + Diphosphate (R11323, EC 3.6.1.-). Catalysed by nucleoside triphosphate pyrophosphatase: maf (BLHYD_10940).
* UTP => UMP. UTP + H2O <=> UMP + Diphosphate (R00662, EC 3.6.1.-). Catalysed by nucleoside triphosphate pyrophosphatase: maf.
* UTP => dUTP. UTP + Formate <=> dUTP + CO2 + H2O (R11635, EC 1.1.98.6). Catalysed by ribonucleoside-triphosphate reductase (formate): nrdD_1 (BLHYD_04320), nrdD_2 (BLHYD_29530).
* CTP => CMP. CTP + H2O <=> CMP + Diphosphate (R00515, EC 3.6.1.-). Catalysed by nucleoside triphosphate pyrophosphatase: maf.
* Cytidine => CMP. ATP + Cytidine <=> ADP + CMP (R00513, EC 2.7.1.48). Catalysed by uridine kinase: udk.
* CMP => Cytidine. CMP + H2O <=> Cytidine + Orthophosphate (R00511, EC 3.1.3.5). Catalysed by 5'/3'-nucleotidase: surE.
* Cytidine => CMP. UTP + Cytidine <=> UDP + CMP (R00516). Catalysed by uridine kinase: udk.
* CMP <=> CDP. ATP + CMP <=> ADP + CDP (R00512, EC 2.7.4.25). Catalysed by CMP/dCMP kinase: cmk_2 (BLHYD_17340).
* dCMP => dUMP. dCMP + H2O <=> dUMP + Ammonia (R01663, EC 3.5.4.12). Catalysed by dCMP deaminase: tadA_1 (BLHYD_07980).
* dCMP => Deoxycytidine. dCMP + H2O <=> Deoxycytidine + Orthophosphate (R01664, EC 3.1.3.5). Catalysed by 5'/3'-nucleotidase: surE.
* dCMP <=> dCDP. ATP + dCMP <=> ADP + dCDP (R01665, EC 2.7.4.25). Catalysed by CMP/dCMP kinase: cmk_2.
* Deoxycytidine => Deoxyuridine. Deoxycytidine + H2O <=> Deoxyuridine + Ammonia (R02485, EC 3.5.4.5). Catalysed by cytidine deaminase: cdd (BLHYD_08270).
* Cytidine => CMP. GTP + Cytidine <=> GDP + CMP (R00517, EC 2.7.1.48). Catalysed by uridine kinase: udk.
* Cytidine => CMP. dATP + Cytidine <=> dADP + CMP (R01548). Catalysed by uridine kinase: udk.
* Cytidine => Uridine. Cytidine + H2O <=> Uridine + Ammonia (R01878, EC 3.5.4.5). Catalysed by cytidine deaminase: cdd.
* Cytidine => CMP. dGTP + Cytidine <=> dGDP + CMP (R02091). Catalysed by uridine kinase: udk.
* Cytidine => CMP. dCTP + Cytidine <=> dCDP + CMP (R02371). Catalysed by uridine kinase: udk.
* Cytidine => CMP. dUTP + Cytidine <=> dUDP + CMP (R02372). Catalysed by uridine kinase: udk.
* CTP => dCTP. CTP + Formate <=> dCTP + CO2 + H2O (R11636, EC 1.1.98.6). Catalysed by ribonucleoside-triphosphate reductase (formate): nrdD_1, nrdD_2.
* 3'-UMP => Uridine. 3'-UMP + H2O <=> Uridine + Orthophosphate (R01877, EC 3.1.3.6). Catalysed by 5'/3'-nucleotidase: surE.
* 3'-CMP => Cytidine. 3'-CMP + H2O <=> Cytidine + Orthophosphate (R02370, EC 3.1.3.6). Catalysed by 5'/3'-nucleotidase: surE.

Compounds on the reference map, across all species
UDP; DNA; RNA; CMP; CTP; L-Glutamine; UTP; Urea; beta-Alanine; UMP; Uracil; CDP; 5-Phospho-alpha-D-ribose 1-diphosphate; Carbamoyl phosphate; Thymine; Thymidine; 3-Oxopropanoate; dCMP; Orotate; Uridine; (S)-Dihydroorotate; dTDP; dTMP; dUMP; Cytosine; Malonate; 5,6-Dihydrouracil; N-Carbamoyl-L-aspartate; dCTP; dTTP; dUTP; Cytidine; Deoxyuridine; 2-Deoxy-D-ribose 1-phosphate; dCDP; Barbiturate; Deoxycytidine; 3',5'-Cyclic CMP; 3-Hydroxypropanoate; Orotidine 5'-phosphate; Pseudouridine 5'-phosphate; (R)-3-Amino-2-methylpropanoate; dUDP; 3'-UMP; Carbamate; Pseudouridine; Methylmalonate; 2',3'-Cyclic CMP; 2',3'-Cyclic UMP; 5-Methylcytosine; 3-Ureidopropionate; 5-Hydroxymethyldeoxycytidylate; 5-Methylbarbiturate; 3'-CMP; P1,P4-Bis(5'-uridyl) tetraphosphate; 2'-Deoxy-5-hydroxymethylcytidine-5'-diphosphate; 2'-Deoxy-5-hydroxymethylcytidine-5'-triphosphate; 3-Oxo-3-ureidopropanoate; (Z)-3-Ureidoacrylate peracid; (Z)-3-Peroxyaminoacrylate; Aminoacrylate; Ureidoacrylate; 3-Oxo-3-ureidoisobutyrate; (R)-5,6-Dihydrothymine; (R)-3-Ureidoisobutyrate; 3',5'-Cyclic UMP

Name of this pathway: Pyrimidine metabolism - Blautia hydrogenotrophica
KEGG pathway bhv00240
Class: Metabolism > Nucleotide metabolism

Modules complete in this genome
* De novo pyrimidine biosynthesis, glutamine (+ PRPP) => UMP (M00051)

Related pathways
* Pentose phosphate pathway; Arginine biosynthesis; Alanine, aspartate and glutamate metabolism; Valine, leucine and isoleucine degradation; beta-Alanine metabolism
